Fatty acid biosynthesis in Pseudarthrobacter enclensis

Class: Lipid metabolism. Proteins placed by automatic annotation (unreviewed entries).

Member: beta-ketoacyl-[acyl-carrier-protein] synthase III (EC 2.3.1.180). Genes: fabH (AS031_04665, A0A0V8IX57)
  malonyl-[ACP] + acetyl-CoA + H(+) = 3-oxobutanoyl-[ACP] + CO2 + CoA [RHEA:12080]
Member: beta-ketoacyl-[acyl-carrier-protein] synthase I (EC 2.3.1.41); beta-ketoacyl-[acyl-carrier-protein] synthase II (EC 2.3.1.179). Genes: AS031_04655 (A0A0V8IX37)
  a fatty acyl-[ACP] + malonyl-[ACP] + H(+) = a 3-oxoacyl-[ACP] + holo-[ACP] + CO2 [RHEA:22836]
  (9Z)-hexadecenoyl-[ACP] + malonyl-[ACP] + H(+) = 3-oxo-(11Z)-octadecenoyl-[ACP] + holo-[ACP] + CO2 [RHEA:55040]
Other members. Genes: acpP (AS031_04660, A0A0V8IX10)
